Regulon: Aradu.25STL targets (part 1 of 3)
Species: Arachis duranensis
Database: PlantRegMap
Method: promoter scan with the factor's binding motif, no further support

Genes with the motif in their promoter (5670):
Aradu.00ADX, Aradu.00BL5, Aradu.00JHT, Aradu.00NYG, Aradu.00SPE, Aradu.00UQF, Aradu.00WD1, Aradu.012LY, Aradu.013F5, Aradu.015MP, Aradu.01CU7, Aradu.01EU1, Aradu.01SQW, Aradu.01UKP, Aradu.029LX, Aradu.02I1H, Aradu.02IKS, Aradu.02TFB, Aradu.030EN, Aradu.031YC, Aradu.033W0, Aradu.033ZK, Aradu.034KP, Aradu.035M0, Aradu.0361Y,
Aradu.039JF, Aradu.03LLA, Aradu.03MTI, Aradu.03S22, Aradu.03WW6, Aradu.048L3, Aradu.04BLT, Aradu.04DBN, Aradu.04GDY, Aradu.04U7A, Aradu.04VAI, Aradu.0508T, Aradu.0572C, Aradu.05RMW, Aradu.05VCI, Aradu.05WBH, Aradu.0603J, Aradu.067I0, Aradu.06CED, Aradu.06F3L, Aradu.06L51, Aradu.06TYQ, Aradu.073NL, Aradu.0768L, Aradu.07A12,
Aradu.07R23, Aradu.07VSE, Aradu.07VYH, Aradu.085LG, Aradu.087VG, Aradu.08CRI, Aradu.08CSA, Aradu.08EQ7, Aradu.08VFB, Aradu.08WFG, Aradu.08Y7C, Aradu.091UK, Aradu.094MD, Aradu.096RP, Aradu.09I0I, Aradu.09JHP, Aradu.09X1U, Aradu.09ZNX, Aradu.0A7CN, Aradu.0AT27, Aradu.0B0D2, Aradu.0BL9G, Aradu.0C14U, Aradu.0C27S, Aradu.0C758,
Aradu.0CQ2X, Aradu.0D1LJ, Aradu.0D3A4, Aradu.0D9XJ, Aradu.0DD7X, Aradu.0DZ84, Aradu.0E6YI, Aradu.0EG1Y, Aradu.0EL8X, Aradu.0FG6K, Aradu.0G2ML, Aradu.0G8MU, Aradu.0GN3Y, Aradu.0GS9T, Aradu.0H53K, Aradu.0H53T, Aradu.0H65T, Aradu.0H703, Aradu.0H7N0, Aradu.0HA70, Aradu.0HB4B, Aradu.0HG1Q, Aradu.0HI4R, Aradu.0HJ10, Aradu.0HV8G,
Aradu.0I1YD, Aradu.0IA9Z, Aradu.0J22Z, Aradu.0JH6H, Aradu.0JS7R, Aradu.0JV1U, Aradu.0K8SM, Aradu.0KI7V, Aradu.0L08N, Aradu.0L0BV, Aradu.0L0FQ, Aradu.0LC45, Aradu.0ME3H, Aradu.0MF46, Aradu.0N1XE, Aradu.0N518, Aradu.0NA24, Aradu.0NM9S, Aradu.0NY83, Aradu.0P34X, Aradu.0PH5I, Aradu.0Q088, Aradu.0Q9GS, Aradu.0QN5D, Aradu.0QZ0H,
Aradu.0R12J, Aradu.0R1RJ, Aradu.0R2T7, Aradu.0RQ1E, Aradu.0S0RH, Aradu.0S3VU, Aradu.0SC6H, Aradu.0SV2V, Aradu.0T2FP, Aradu.0T3JK, Aradu.0T6MF, Aradu.0TG7W, Aradu.0TS71, Aradu.0V2J5, Aradu.0VN2L, Aradu.0VT9B, Aradu.0W76I, Aradu.0W86N, Aradu.0WJ0J, Aradu.0WU0I, Aradu.0X4TZ, Aradu.0XC64, Aradu.0XL73, Aradu.0Y2W5, Aradu.0Y40Q,
Aradu.0Y7XH, Aradu.0YP72, Aradu.0YR92, Aradu.0YT1E, Aradu.0YT2V, Aradu.0YU93, Aradu.0Z2ZN, Aradu.0ZP36, Aradu.108ZP, Aradu.109RJ, Aradu.10AEZ, Aradu.10AS3, Aradu.10C1E, Aradu.10CRI, Aradu.10GWJ, Aradu.10HN0, Aradu.10ILW, Aradu.10XKC, Aradu.10YFM, Aradu.111G9, Aradu.1124E, Aradu.1195M, Aradu.119MD, Aradu.11KC6, Aradu.11KLZ,
Aradu.11Q08, Aradu.11S89, Aradu.11W42, Aradu.122WK, Aradu.12C9A, Aradu.12ETV, Aradu.12NGZ, Aradu.12S01, Aradu.12UHM, Aradu.13D06, Aradu.13J3H, Aradu.13MQ9, Aradu.141YM, Aradu.1420H, Aradu.14NX3, Aradu.14R1N, Aradu.14VZ2, Aradu.157ST, Aradu.15AHP, Aradu.15JH1, Aradu.15JYP, Aradu.15PR5, Aradu.15QQT, Aradu.15W25, Aradu.15WFY,
Aradu.1609J, Aradu.1659P, Aradu.1676F, Aradu.168L7, Aradu.16BE9, Aradu.171F6, Aradu.172X3, Aradu.17BB2, Aradu.17E6I, Aradu.17RBT, Aradu.17X94, Aradu.17ZWJ, Aradu.183XK, Aradu.18BG1, Aradu.18BLS, Aradu.18BRD, Aradu.18EWZ, Aradu.18FWJ, Aradu.18HYX, Aradu.18R1L, Aradu.18W20, Aradu.18XUI, Aradu.18ZP1, Aradu.194H8, Aradu.196BE,
Aradu.1972D, Aradu.199G1, Aradu.19A4Y, Aradu.19YSM, Aradu.1A39F, Aradu.1A3FB, Aradu.1A9HL, Aradu.1AM05, Aradu.1AZ9I, Aradu.1B26I, Aradu.1BV5M, Aradu.1C9UI, Aradu.1CN3T, Aradu.1CY96, Aradu.1D4XY, Aradu.1DI8R, Aradu.1E0HC, Aradu.1E4DL, Aradu.1EH62, Aradu.1ES3P, Aradu.1ET1N, Aradu.1F1FD, Aradu.1G4QF, Aradu.1GC85, Aradu.1GP2E,
Aradu.1HQ4L, Aradu.1I015, Aradu.1I1BA, Aradu.1I23V, Aradu.1I7E9, Aradu.1I9MZ, Aradu.1IB0M, Aradu.1J60Y, Aradu.1JK2E, Aradu.1K1CT, Aradu.1K1MI, Aradu.1KA4U, Aradu.1KE2A, Aradu.1KU8R, Aradu.1L1P8, Aradu.1L6HR, Aradu.1LM0G, Aradu.1LZ7F, Aradu.1M4LV, Aradu.1M91K, Aradu.1M9GK, Aradu.1N2NV, Aradu.1N34Q, Aradu.1N3UE, Aradu.1N65D,
Aradu.1N9W3, Aradu.1NH0N, Aradu.1NR1F, Aradu.1NV6M, Aradu.1P3MF, Aradu.1P54C, Aradu.1P7F8, Aradu.1P8MD, Aradu.1PF9A, Aradu.1Q03A, Aradu.1Q6A5, Aradu.1Q6TE, Aradu.1QJ22, Aradu.1QV2U, Aradu.1QY4W, Aradu.1R01P, Aradu.1R26G, Aradu.1R3H5, Aradu.1RW4Q, Aradu.1S5EP, Aradu.1S9VI, Aradu.1SG73, Aradu.1SS2C, Aradu.1T6RD, Aradu.1T8AF,
Aradu.1TF3W, Aradu.1TW81, Aradu.1U41E, Aradu.1V55H, Aradu.1V5IE, Aradu.1VB35, Aradu.1W5FD, Aradu.1WN61, Aradu.1X2PC, Aradu.1XR4F, Aradu.1Y13Q, Aradu.1YM83, Aradu.1YV03, Aradu.1YY5F, Aradu.1Z4MB, Aradu.1Z7PM, Aradu.1Z96C, Aradu.1ZD47, Aradu.1ZG5W, Aradu.1ZX0E, Aradu.1ZZ0Q, Aradu.2055D, Aradu.206DU, Aradu.208PX, Aradu.209LJ,
Aradu.20AVJ, Aradu.20D3F, Aradu.20JKI, Aradu.20TWF, Aradu.20W1Q, Aradu.20W99, Aradu.20ZSN, Aradu.211QZ, Aradu.212BQ, Aradu.215DG, Aradu.217QF, Aradu.21GXE, Aradu.21M4P, Aradu.21RZT, Aradu.221V8, Aradu.22C3R, Aradu.22CQX, Aradu.22ZWX, Aradu.230WM, Aradu.232FJ, Aradu.237HP, Aradu.23FX2, Aradu.23LCR, Aradu.23P3U, Aradu.23T7H,
Aradu.23UZB, Aradu.23XWK, Aradu.24J3X, Aradu.24ZSJ, Aradu.25NPV, Aradu.25PCJ, Aradu.25UEB, Aradu.25XYL, Aradu.2613E, Aradu.262YC, Aradu.263JN, Aradu.26IB4, Aradu.26PK0, Aradu.26R75, Aradu.26UK3, Aradu.26WM4, Aradu.26X49, Aradu.270YY, Aradu.272PC, Aradu.275CP, Aradu.276FV, Aradu.277PJ, Aradu.27F17, Aradu.27Y2W, Aradu.283VB,
Aradu.286TN, Aradu.2879T, Aradu.289SI, Aradu.28EXN, Aradu.28EZY, Aradu.28N4I, Aradu.28NB9, Aradu.28PH8, Aradu.28YU2, Aradu.296NM, Aradu.29AS3, Aradu.29AYL, Aradu.29VTX, Aradu.2A18G, Aradu.2AJ7W, Aradu.2AQ0S, Aradu.2B732, Aradu.2BE4F, Aradu.2BF40, Aradu.2BH62, Aradu.2C43K, Aradu.2C8QX, Aradu.2CB86, Aradu.2CQ5F, Aradu.2D05G,
Aradu.2DE36, Aradu.2DG1V, Aradu.2DT79, Aradu.2F47R, Aradu.2FW6S, Aradu.2G4AW, Aradu.2G9EF, Aradu.2G9F1, Aradu.2GB7A, Aradu.2GH9Y, Aradu.2H1TE, Aradu.2H4CC, Aradu.2HR11, Aradu.2HT1E, Aradu.2I32N, Aradu.2I595, Aradu.2IM5S, Aradu.2IN3E, Aradu.2J85Y, Aradu.2J8II, Aradu.2JT32, Aradu.2K88G, Aradu.2KH9E, Aradu.2KV4N, Aradu.2L1YZ,
Aradu.2L303, Aradu.2LE9C, Aradu.2LG7E, Aradu.2LP8R, Aradu.2M0AG, Aradu.2M8T2, Aradu.2MH6H, Aradu.2NY77, Aradu.2P39R, Aradu.2P9P8, Aradu.2PR08, Aradu.2PT1E, Aradu.2Q6QB, Aradu.2Q7VA, Aradu.2Q8HZ, Aradu.2Q989, Aradu.2QP6S, Aradu.2R9F5, Aradu.2RF5C, Aradu.2SV9K, Aradu.2T5ER, Aradu.2T85U, Aradu.2T9JU, Aradu.2TK6V, Aradu.2V08S,
Aradu.2V34U, Aradu.2V4EQ, Aradu.2V8U8, Aradu.2VJ1E, Aradu.2W2JL, Aradu.2W676, Aradu.2W9TG, Aradu.2X0S4, Aradu.2X2L9, Aradu.2XX8Y, Aradu.2Y48Q, Aradu.2YF2R, Aradu.2Z03S, Aradu.2Z0LN, Aradu.2Z2HZ, Aradu.2Z2ZU, Aradu.2Z71Q, Aradu.2Z8XP, Aradu.2Z93R, Aradu.2ZP0Z, Aradu.300HC, Aradu.305W9, Aradu.30BBS, Aradu.30IM4, Aradu.3127Y,
Aradu.31356, Aradu.31EAH, Aradu.31J9K, Aradu.31JVP, Aradu.31LRS, Aradu.31ZXZ, Aradu.32491, Aradu.329DD, Aradu.32ETH, Aradu.32GE1, Aradu.32GTS, Aradu.32QV2, Aradu.32S5E, Aradu.32ZUX, Aradu.335WD, Aradu.336K6, Aradu.33BE7, Aradu.33DTZ, Aradu.33DU6, Aradu.33JEZ, Aradu.33K39, Aradu.33KHZ, Aradu.33QUD, Aradu.33SBY, Aradu.33ULW,
Aradu.33VFZ, Aradu.33XZT, Aradu.34CIB, Aradu.34RNS, Aradu.34YKG, Aradu.3579H, Aradu.358EA, Aradu.35DKZ, Aradu.35EYG, Aradu.35WGP, Aradu.360A9, Aradu.365PU, Aradu.36BMH, Aradu.383XS, Aradu.38DG2, Aradu.38N2U, Aradu.38T1L, Aradu.38UTY, Aradu.38WZY, Aradu.38Y8J, Aradu.38ZXG, Aradu.3967Z, Aradu.39FT3, Aradu.39HX2, Aradu.39J5S,
Aradu.39MM6, Aradu.39V24, Aradu.39ZGZ, Aradu.3A1D3, Aradu.3A1ZC, Aradu.3A2M2, Aradu.3A47Y, Aradu.3A52X, Aradu.3B046, Aradu.3B2S6, Aradu.3BA5T, Aradu.3BS48, Aradu.3BW12, Aradu.3C2UU, Aradu.3C582, Aradu.3CF4E, Aradu.3CJ36, Aradu.3D0ZZ, Aradu.3D1TM, Aradu.3D2X1, Aradu.3DN1X, Aradu.3E07Q, Aradu.3E2SZ, Aradu.3E55M, Aradu.3E623,
Aradu.3E691, Aradu.3EF6P, Aradu.3F0T3, Aradu.3F1JQ, Aradu.3F83L, Aradu.3FL0V, Aradu.3G6IX, Aradu.3G75D, Aradu.3GB16, Aradu.3GC8H, Aradu.3GG00, Aradu.3GM0T, Aradu.3HF0R, Aradu.3HU59, Aradu.3II7H, Aradu.3J4Q3, Aradu.3K1BX, Aradu.3K27J, Aradu.3K3P7, Aradu.3KF1I, Aradu.3L037, Aradu.3L0G1, Aradu.3L3H2, Aradu.3L6RF, Aradu.3LA4T,
Aradu.3LS9D, Aradu.3M1ZD, Aradu.3ML8H, Aradu.3N314, Aradu.3N31Q, Aradu.3N4QG, Aradu.3N57P, Aradu.3N6EN, Aradu.3NF5Z, Aradu.3NM3A, Aradu.3NS4U, Aradu.3P5HB, Aradu.3PN1P, Aradu.3Q2DY, Aradu.3Q89L, Aradu.3Q8BC, Aradu.3QJ3K, Aradu.3QP1P, Aradu.3QR5Y, Aradu.3QT4K, Aradu.3R4ZQ, Aradu.3S0EJ, Aradu.3S3D0, Aradu.3S4D7, Aradu.3S87P,
Aradu.3SA2N, Aradu.3SL42, Aradu.3SM7F, Aradu.3SZ7G, Aradu.3T2DT, Aradu.3T2U9, Aradu.3T4GH, Aradu.3T61M, Aradu.3T9SJ, Aradu.3TJ8Z, Aradu.3TM2J, Aradu.3UA04, Aradu.3UM4X, Aradu.3UN20, Aradu.3V0DM, Aradu.3V1BQ, Aradu.3V1LI, Aradu.3V31S, Aradu.3V9TC, Aradu.3V9VW, Aradu.3VW4U, Aradu.3WJ36, Aradu.3WT25, Aradu.3X3DN, Aradu.3X8QV,
Aradu.3XQ8Y, Aradu.3XT84, Aradu.3Y507, Aradu.3Y8BU, Aradu.3YJ2J, Aradu.3YL1K, Aradu.3YX15, Aradu.3Z3WB, Aradu.3Z6PL, Aradu.3ZF9R, Aradu.4065G, Aradu.409XI, Aradu.40HAZ, Aradu.40I5I, Aradu.40N54, Aradu.40NJ2, Aradu.40V65, Aradu.40VD3, Aradu.40X7J, Aradu.40ZY5, Aradu.413T7, Aradu.41632, Aradu.41739, Aradu.41KYE, Aradu.41LFF,
Aradu.41QE6, Aradu.41S2L, Aradu.4206R, Aradu.420FT, Aradu.425TL, Aradu.426X0, Aradu.428LC, Aradu.42EQG, Aradu.42K79, Aradu.42LIU, Aradu.42UNZ, Aradu.42YD4, Aradu.431XY, Aradu.4329L, Aradu.432N5, Aradu.434X7, Aradu.43917, Aradu.43ER3, Aradu.43FMJ, Aradu.43K0P, Aradu.43KMV, Aradu.43KV4, Aradu.43SM8, Aradu.43Z01, Aradu.44A4W,
Aradu.44AJR, Aradu.44JDK, Aradu.44JZ9, Aradu.44KEY, Aradu.44R1C, Aradu.452B2, Aradu.456GX, Aradu.459QQ, Aradu.45ASZ, Aradu.45B10, Aradu.45CR1, Aradu.45U0D, Aradu.45YRJ, Aradu.45Z02, Aradu.461RJ, Aradu.463X7, Aradu.464FL, Aradu.465EC, Aradu.469I1, Aradu.469Q2, Aradu.46D9T, Aradu.46DHP, Aradu.46JT4, Aradu.46Z90, Aradu.47A29,
Aradu.47B5Q, Aradu.47FQ1, Aradu.47JQU, Aradu.47T2G, Aradu.47W35, Aradu.47ZJ4, Aradu.487EP, Aradu.48XVH, Aradu.493QN, Aradu.49JIJ, Aradu.49P7H, Aradu.49RAX, Aradu.49RNW, Aradu.49SWH, Aradu.49Y5V, Aradu.4A356, Aradu.4AK3M, Aradu.4B2Z2, Aradu.4C39E, Aradu.4CM13, Aradu.4D2H2, Aradu.4D46G, Aradu.4D5YM, Aradu.4DR9N, Aradu.4E354,
Aradu.4E5XJ, Aradu.4EE9A, Aradu.4ET7S, Aradu.4F24Q, Aradu.4FJ5L, Aradu.4FK3V, Aradu.4FN4U, Aradu.4FV3R, Aradu.4GU9T, Aradu.4H70X, Aradu.4HM91, Aradu.4HT0K, Aradu.4HT9J, Aradu.4HX8U, Aradu.4I21L, Aradu.4IN7K, Aradu.4J4JX, Aradu.4K1ED, Aradu.4K5HQ, Aradu.4K9XW, Aradu.4KE1C, Aradu.4KE49, Aradu.4L9IW, Aradu.4LJ0K, Aradu.4LL4M,
Aradu.4LR8A, Aradu.4M1IL, Aradu.4M5JV, Aradu.4M66F, Aradu.4M95U, Aradu.4MI8J, Aradu.4N9B4, Aradu.4ND69, Aradu.4NJ9R, Aradu.4P2L7, Aradu.4PZ9D, Aradu.4Q01N, Aradu.4Q11R, Aradu.4Q3MP, Aradu.4QD6E, Aradu.4R55W, Aradu.4R68R, Aradu.4R7ZC, Aradu.4RE2S, Aradu.4RG0R, Aradu.4RZ6U, Aradu.4S34G, Aradu.4S63Z, Aradu.4S7D8, Aradu.4S7KL,
Aradu.4S9LT, Aradu.4T0IX, Aradu.4T5J3, Aradu.4T6AL, Aradu.4TY89, Aradu.4U54R, Aradu.4UX7L, Aradu.4V3MR, Aradu.4V3YY, Aradu.4V45F, Aradu.4VG4S, Aradu.4VU7R, Aradu.4W183, Aradu.4W5NX, Aradu.4W85R, Aradu.4WC30, Aradu.4WT7F, Aradu.4X0FW, Aradu.4X1ET, Aradu.4X3T1, Aradu.4X77S, Aradu.4XD0P, Aradu.4XH5K, Aradu.4XJ32, Aradu.4XL4D,
Aradu.4XQ5D, Aradu.4XQ87, Aradu.4Y1CB, Aradu.4Y901, Aradu.4YG62, Aradu.4YW7S, Aradu.503J9, Aradu.5043R, Aradu.50C9M, Aradu.50DIN, Aradu.50EJQ, Aradu.50GF5, Aradu.50IFA, Aradu.50PAE, Aradu.50UTF, Aradu.5113I, Aradu.51BBB, Aradu.51DJS, Aradu.51XRF, Aradu.52801, Aradu.52BXA, Aradu.52QQD, Aradu.52T1A, Aradu.52TEA, Aradu.52VPN,
Aradu.53538, Aradu.537E6, Aradu.53CQM, Aradu.53IP4, Aradu.53X94, Aradu.53XTB, Aradu.5456Y, Aradu.545KH, Aradu.548IJ, Aradu.54DLE, Aradu.54E1H, Aradu.54P9X, Aradu.54QMN, Aradu.54RPC, Aradu.550AS, Aradu.553J0, Aradu.553RE, Aradu.55CHH, Aradu.55FFX, Aradu.55G1C, Aradu.55M8P, Aradu.55ZSU, Aradu.55ZUX, Aradu.562RU, Aradu.569K2,
Aradu.56C76, Aradu.56CQR, Aradu.56GAP, Aradu.56HMA, Aradu.56KME, Aradu.56SP3, Aradu.56ZRQ, Aradu.576P8, Aradu.57H9V, Aradu.57IQ7, Aradu.57KQ5, Aradu.57RVQ, Aradu.581PV, Aradu.584LW, Aradu.588S6, Aradu.58D6P, Aradu.58E40, Aradu.58ZND, Aradu.592LJ, Aradu.594Y9, Aradu.595ZT, Aradu.5974M, Aradu.599LW, Aradu.59CIU, Aradu.59N99,
Aradu.59PWI, Aradu.59QBS, Aradu.59R2H, Aradu.59UUJ, Aradu.59VHU, Aradu.59W5J, Aradu.5A3FQ, Aradu.5A70A, Aradu.5A9A9, Aradu.5AE6D, Aradu.5AV3M, Aradu.5B2ZB, Aradu.5B3LS, Aradu.5BC0E, Aradu.5C50M, Aradu.5D1IW, Aradu.5D1Z0, Aradu.5D5JN, Aradu.5D91B, Aradu.5E0HP, Aradu.5E5UI, Aradu.5E8AM, Aradu.5F6JJ, Aradu.5FC5D, Aradu.5FG59,
Aradu.5FH81, Aradu.5FT1Y, Aradu.5G6NQ, Aradu.5GC74, Aradu.5GH6D, Aradu.5GR9V, Aradu.5GS43, Aradu.5H0S7, Aradu.5H5EP, Aradu.5H9U8, Aradu.5HX5K, Aradu.5I66S, Aradu.5ID05, Aradu.5IQ6T, Aradu.5IY1Y, Aradu.5J2TE, Aradu.5J2V8, Aradu.5JX5D, Aradu.5K5I7, Aradu.5K7E2, Aradu.5L41W, Aradu.5LD1V, Aradu.5LE8X, Aradu.5LM0H, Aradu.5LP3Q,
Aradu.5M43J, Aradu.5M48C, Aradu.5MM0E, Aradu.5N1W2, Aradu.5N374, Aradu.5N3RK, Aradu.5N8JV, Aradu.5NM63, Aradu.5NV2Y, Aradu.5NW8W, Aradu.5P5ZF, Aradu.5P7IF, Aradu.5P7KT, Aradu.5Q1VY, Aradu.5Q2QM, Aradu.5Q39V, Aradu.5Q5WN, Aradu.5Q7ZG, Aradu.5QJ48, Aradu.5R24Q, Aradu.5R6B8, Aradu.5R6ZD, Aradu.5RD5S, Aradu.5S0HA, Aradu.5S7EK,
Aradu.5SD5G, Aradu.5T2CU, Aradu.5T3LK, Aradu.5T4Y9, Aradu.5TB5H, Aradu.5TP10, Aradu.5U1LN, Aradu.5UB5J, Aradu.5V30H, Aradu.5W5MS, Aradu.5W6FT, Aradu.5W8RR, Aradu.5X1SL, Aradu.5X3QA, Aradu.5X8VR, Aradu.5XA4Q, Aradu.5XW8A, Aradu.5Y6NX, Aradu.5Y9LT, Aradu.5YD67, Aradu.5Z56U, Aradu.5ZC8J, Aradu.5ZU1X, Aradu.5ZW8L, Aradu.60DJV,
Aradu.60DP1, Aradu.60FFJ, Aradu.60HCE, Aradu.60IB6, Aradu.60KGU, Aradu.60MXL, Aradu.60S19, Aradu.60STT, Aradu.60SXC, Aradu.60VET, Aradu.60ZI4, Aradu.617DB, Aradu.61GLY, Aradu.61XF1, Aradu.627PX, Aradu.628VW, Aradu.62BBL, Aradu.62DXS, Aradu.62EKF, Aradu.62HJK, Aradu.62QCX, Aradu.62ZMB, Aradu.630QE, Aradu.631ZG, Aradu.63ICI,
Aradu.63KY1, Aradu.63LUC, Aradu.63P7M, Aradu.63Q7N, Aradu.63RCW, Aradu.63V1S, Aradu.646M1, Aradu.64IL2, Aradu.64ZN2, Aradu.652K4, Aradu.65A7V, Aradu.65B5S, Aradu.65J7H, Aradu.65NT6, Aradu.65SQY, Aradu.65TUK, Aradu.65YWZ, Aradu.65ZNS, Aradu.669MI, Aradu.66YPP, Aradu.67AV0, Aradu.67PUF, Aradu.683BN, Aradu.68F0Q, Aradu.68H5X,
Aradu.68PXK, Aradu.69GC2, Aradu.69JCH, Aradu.69QXE, Aradu.69Z0K, Aradu.6A4AB, Aradu.6A4CH, Aradu.6A83W, Aradu.6A8PR, Aradu.6B9F9, Aradu.6C2JR, Aradu.6C55N, Aradu.6C6A2, Aradu.6CS7B, Aradu.6CW61, Aradu.6D2QA, Aradu.6D72R, Aradu.6DL9M, Aradu.6E1QF, Aradu.6EF2H, Aradu.6EI5D, Aradu.6F4WT, Aradu.6FL7E, Aradu.6FR0W, Aradu.6FX3T,
Aradu.6G97K, Aradu.6G9SX, Aradu.6GG4G, Aradu.6H2SR, Aradu.6IH9U, Aradu.6IJ6N, Aradu.6J8LS, Aradu.6JB4Q, Aradu.6K59P, Aradu.6KC8S, Aradu.6KR5S, Aradu.6L43N, Aradu.6L4QF, Aradu.6L63R, Aradu.6L6C0, Aradu.6LP5E, Aradu.6M0K4, Aradu.6M2TW, Aradu.6M9JS, Aradu.6ME48, Aradu.6MH8K, Aradu.6MR1Y, Aradu.6N08G, Aradu.6N11A, Aradu.6N24S,
Aradu.6N79J, Aradu.6N9K2, Aradu.6NL7G, Aradu.6NU8A, Aradu.6P1K0, Aradu.6P7JB, Aradu.6PP34, Aradu.6Q21J, Aradu.6Q8TN, Aradu.6Q9FP, Aradu.6QF1T, Aradu.6R1FB, Aradu.6RH15, Aradu.6S4B3, Aradu.6SC3J, Aradu.6SQ6J, Aradu.6T12T, Aradu.6T4YC, Aradu.6T7HV, Aradu.6UD07, Aradu.6UI1J, Aradu.6V2BQ, Aradu.6V4QR, Aradu.6V7YM, Aradu.6W3IV,
Aradu.6W668, Aradu.6WH1Q, Aradu.6WI58, Aradu.6WN2X, Aradu.6X22V, Aradu.6X691, Aradu.6X9W9, Aradu.6XK6A, Aradu.6XS37, Aradu.6XT5I, Aradu.6XW0F, Aradu.6XW4F, Aradu.6YC20, Aradu.6YD3W, Aradu.6YP85, Aradu.6Z34Q, Aradu.6Z3S5, Aradu.6Z59M, Aradu.7023E, Aradu.70815, Aradu.70NX8, Aradu.70WHV, Aradu.70WP3, Aradu.70Y4Q, Aradu.70YAF,
Aradu.714NZ, Aradu.71KHZ, Aradu.71LF7, Aradu.71U5F, Aradu.71U9H, Aradu.725QX, Aradu.72IU2, Aradu.72JBM, Aradu.72PI8, Aradu.72SHM, Aradu.730ZQ, Aradu.7314I, Aradu.7399Q, Aradu.73BDU, Aradu.73C42, Aradu.73Z43, Aradu.743RI, Aradu.7470I, Aradu.74IXL, Aradu.7535R, Aradu.7554T, Aradu.755IM, Aradu.75AIB, Aradu.75AYZ, Aradu.75CYV,
Aradu.75FHF, Aradu.75FR3, Aradu.75FTU, Aradu.75J9J, Aradu.75P9Y, Aradu.762H7, Aradu.764BV, Aradu.766P6, Aradu.767KT, Aradu.768A8, Aradu.768AG, Aradu.76HQD, Aradu.76UYG, Aradu.76Y0H, Aradu.771MH, Aradu.77CWS, Aradu.77GNE, Aradu.77XML, Aradu.787RK, Aradu.78CQ3, Aradu.78FH9, Aradu.78IK4, Aradu.78PP9, Aradu.78WLU, Aradu.78XN5,
Aradu.7908M, Aradu.794IA, Aradu.7975H, Aradu.79A6C, Aradu.79XMG, Aradu.79Z90, Aradu.7AC9I, Aradu.7AK58, Aradu.7B3CD, Aradu.7B3WN, Aradu.7B5LR, Aradu.7B7J9, Aradu.7B99D, Aradu.7B9HI, Aradu.7C2R1, Aradu.7C3YV, Aradu.7C4H2, Aradu.7CE6B, Aradu.7DE4K, Aradu.7E0N8, Aradu.7E8G4, Aradu.7F7LP, Aradu.7FC0G, Aradu.7GA9E, Aradu.7GC8S,
Aradu.7GJ2C, Aradu.7H178, Aradu.7H1SC, Aradu.7HD47, Aradu.7HE2F, Aradu.7HS2D, Aradu.7I425, Aradu.7I8AN, Aradu.7IM7T, Aradu.7J6XP, Aradu.7JY58, Aradu.7K3S8, Aradu.7KH4Z, Aradu.7L5GB, Aradu.7L64T, Aradu.7L9NI, Aradu.7LK6K, Aradu.7LZ09, Aradu.7M26B, Aradu.7MF1E, Aradu.7N7GR, Aradu.7N93N, Aradu.7NN03, Aradu.7P38Z, Aradu.7PC3U,
Aradu.7PI9M, Aradu.7PN0I, Aradu.7Q0XD, Aradu.7Q4DG, Aradu.7QK05, Aradu.7QZ7K, Aradu.7R1FC, Aradu.7RU4D, Aradu.7S0UL, Aradu.7S5MA, Aradu.7SN56, Aradu.7T0LR, Aradu.7T319, Aradu.7T9KR, Aradu.7TE6H, Aradu.7TH5V, Aradu.7UE4L, Aradu.7UK97, Aradu.7V216, Aradu.7VK04, Aradu.7VN3M, Aradu.7W3FC, Aradu.7W6T8, Aradu.7WF2V, Aradu.7WI6W,
Aradu.7WJ9D, Aradu.7X407, Aradu.7X6Q2, Aradu.7X7M7, Aradu.7Y21L, Aradu.7Y3DJ, Aradu.7Y76M, Aradu.7YB93, Aradu.7Z02Q, Aradu.7Z1R6, Aradu.7Z2RH, Aradu.7ZB45, Aradu.7ZE4W, Aradu.7ZG3E, Aradu.7ZI8V, Aradu.8007J, Aradu.8011U, Aradu.805L3, Aradu.80AKC, Aradu.80DIT, Aradu.80LAN, Aradu.80PZA, Aradu.80WBV, Aradu.80YU0, Aradu.810UH,
Aradu.814QD, Aradu.817IP, Aradu.819DH, Aradu.81DGS, Aradu.81GPB, Aradu.81HER, Aradu.81L13, Aradu.81LQN, Aradu.81MY4, Aradu.81RLF, Aradu.81T2E, Aradu.81T9C, Aradu.81XX0, Aradu.81YZS, Aradu.81ZRX, Aradu.820JP, Aradu.825KY, Aradu.82D3R, Aradu.82FMJ, Aradu.82HKY, Aradu.82I2X, Aradu.82LRT, Aradu.82M1H, Aradu.82M2C, Aradu.82QHZ,
Aradu.82T8W, Aradu.82Y0S, Aradu.832H7, Aradu.83BR6, Aradu.83F0C, Aradu.83KXV, Aradu.83SLC, Aradu.83Z01, Aradu.840AQ, Aradu.845TH, Aradu.84JJL, Aradu.84QF4, Aradu.84QJ1, Aradu.84WRN, Aradu.84Y3F, Aradu.852VD, Aradu.8542F, Aradu.855EU, Aradu.85D80, Aradu.85G1X, Aradu.85HZZ, Aradu.85JZK, Aradu.85WAE, Aradu.860MI, Aradu.863MM,
Aradu.86J72, Aradu.86JNN, Aradu.86SPU, Aradu.876H0, Aradu.8782Z, Aradu.87AIU, Aradu.87BML, Aradu.87FRJ, Aradu.87RE2, Aradu.87XED, Aradu.87YLX, Aradu.88298, Aradu.883F2, Aradu.88AXH, Aradu.88E60, Aradu.88HTG, Aradu.88JR3, Aradu.88K4F, Aradu.88M7D, Aradu.88TE3, Aradu.88V1K, Aradu.88VQK, Aradu.8984E, Aradu.89A2H, Aradu.89MCQ,
Aradu.89N3H, Aradu.89PGL, Aradu.89TY1, Aradu.89U38, Aradu.8A23T, Aradu.8A403, Aradu.8A6VJ, Aradu.8C6PG, Aradu.8C7UR, Aradu.8D1HB, Aradu.8D66F, Aradu.8E0AS, Aradu.8E15S, Aradu.8E2ZD, Aradu.8E3BL, Aradu.8E566, Aradu.8EA1J, Aradu.8ED3J, Aradu.8EH4T, Aradu.8EP96, Aradu.8EU70, Aradu.8F49F, Aradu.8F4WE, Aradu.8FB72, Aradu.8FT8Z,
Aradu.8G3D2, Aradu.8G40J, Aradu.8G9GF, Aradu.8G9MK, Aradu.8G9XJ, Aradu.8GJ9B, Aradu.8H0MZ, Aradu.8H45I, Aradu.8HB43, Aradu.8I79H, Aradu.8I7MV, Aradu.8IN5J, Aradu.8IN6N, Aradu.8IR6G, Aradu.8J3WK, Aradu.8K0VW, Aradu.8K8XY, Aradu.8KD3L, Aradu.8KR0D, Aradu.8L0RK, Aradu.8L3X2, Aradu.8L8L4, Aradu.8LE5E, Aradu.8LR0G, Aradu.8M4IU,
Aradu.8M4QQ, Aradu.8M8BJ, Aradu.8MB2V, Aradu.8N4EB, Aradu.8N4M9, Aradu.8ND9A, Aradu.8NK41, Aradu.8NU5X, Aradu.8NU6I, Aradu.8P2PE, Aradu.8P6BN, Aradu.8P6N6, Aradu.8P8II, Aradu.8PS80, Aradu.8Q72N, Aradu.8R4R5, Aradu.8R8XW, Aradu.8S04V, Aradu.8S7Z9, Aradu.8T260, Aradu.8T2IT, Aradu.8TU5G, Aradu.8U7GX, Aradu.8UZ9S, Aradu.8V21F,
Aradu.8V97A, Aradu.8V9HI, Aradu.8X0MM, Aradu.8X8PK, Aradu.8XH8T, Aradu.8Y5A1, Aradu.8Y97R, Aradu.8YC7N, Aradu.8YG3I, Aradu.8YP3P, Aradu.8ZD5D, Aradu.8ZG8V, Aradu.901ZT, Aradu.907HF, Aradu.9093P, Aradu.90D3T, Aradu.90GSC, Aradu.90MFE, Aradu.90S6X, Aradu.90TGE, Aradu.90UW6, Aradu.90YCV, Aradu.910RR, Aradu.9181C, Aradu.919C4,
Aradu.91QLQ, Aradu.91S58, Aradu.91V4X, Aradu.920JZ, Aradu.923VQ, Aradu.924GX, Aradu.92DR8, Aradu.92EBJ, Aradu.92K40, Aradu.92LSD, Aradu.92V04, Aradu.92XHB, Aradu.92YUM, Aradu.92ZAJ, Aradu.931XS, Aradu.9341P, Aradu.938CR, Aradu.93R3L, Aradu.93TCK, Aradu.93V6U, Aradu.93Y3Y, Aradu.943HH, Aradu.944BF, Aradu.94A7W, Aradu.94BIF,
Aradu.94FW0, Aradu.94NUQ, Aradu.94NY7, Aradu.94PJ0, Aradu.94PKC, Aradu.94PRJ, Aradu.94QCG, Aradu.94QSA, Aradu.94SUA, Aradu.94T7Q, Aradu.94UA3, Aradu.94VE8, Aradu.94X53, Aradu.957RR, Aradu.95872, Aradu.95FMB, Aradu.95GCA, Aradu.95PSE, Aradu.95TME, Aradu.9624S, Aradu.963AT, Aradu.9672N, Aradu.96EG0, Aradu.96IM0, Aradu.96JCF,
Aradu.96PFH, Aradu.96WXG, Aradu.96Y9G, Aradu.96Z4R, Aradu.97AMR, Aradu.97C3D, Aradu.97GKJ, Aradu.97VAL, Aradu.97WXZ, Aradu.97X4A, Aradu.982S5, Aradu.9841E, Aradu.98HUF, Aradu.98IN2, Aradu.98KHN, Aradu.98KS9, Aradu.98TW3, Aradu.98V8B, Aradu.992XN, Aradu.998Z1, Aradu.99E0F, Aradu.99E0Y, Aradu.99F66, Aradu.99G6F, Aradu.9A1LY,
Aradu.9A5PX, Aradu.9A5XR, Aradu.9A69L, Aradu.9AR70, Aradu.9AZ87, Aradu.9B0JF, Aradu.9B3DK, Aradu.9B5LS, Aradu.9B7V9, Aradu.9C1FB, Aradu.9CU19, Aradu.9D0YN, Aradu.9DS9L, Aradu.9E2AM, Aradu.9E2KY, Aradu.9EZ7Z, Aradu.9F1DZ, Aradu.9G1PF, Aradu.9G32G, Aradu.9G825, Aradu.9GS4U, Aradu.9H0MY, Aradu.9H0VF, Aradu.9H6TR, Aradu.9H9KW,
Aradu.9HQ2J, Aradu.9I3RJ, Aradu.9I4XH, Aradu.9IP1V, Aradu.9IZ38, Aradu.9J6QD, Aradu.9K4DA, Aradu.9KA7R, Aradu.9L2RT, Aradu.9L539, Aradu.9L9TA, Aradu.9M1GG, Aradu.9M4NF, Aradu.9M7VC, Aradu.9MD7A, Aradu.9N0ZQ, Aradu.9N5I4, Aradu.9NC4H, Aradu.9ND07, Aradu.9NK8I, Aradu.9NR8A, Aradu.9NX2L, Aradu.9P3WJ, Aradu.9P5ZV, Aradu.9Q0HP,
Aradu.9Q2ZB, Aradu.9Q3XK, Aradu.9Q46Q, Aradu.9Q4WD, Aradu.9Q93X, Aradu.9QI8Z, Aradu.9QS5K, Aradu.9QT6G, Aradu.9R08Q, Aradu.9R6M4, Aradu.9R95M, Aradu.9RC6L, Aradu.9RE3F, Aradu.9RK40, Aradu.9RQ53, Aradu.9S26B, Aradu.9S2ZL, Aradu.9S6MI, Aradu.9SH0T, Aradu.9T4H8, Aradu.9T6Y6, Aradu.9T99P, Aradu.9TF3C, Aradu.9TL9J, Aradu.9TU4F,
Aradu.9TY2N, Aradu.9U4B9, Aradu.9U9ZM, Aradu.9V5ZR, Aradu.9VF5F, Aradu.9VJ86, Aradu.9VQ7B, Aradu.9W6CT, Aradu.9W6N4, Aradu.9WS8L, Aradu.9X7AL, Aradu.9X7V6, Aradu.9Y3ZB, Aradu.9YL2F, Aradu.9YL8X, Aradu.9YZ4C, Aradu.9Z3FS, Aradu.9Z4UK, Aradu.A058G, Aradu.A07D4, Aradu.A0BCT, Aradu.A0F5T, Aradu.A0FDR, Aradu.A0QSC, Aradu.A0YGD,
Aradu.A0YXC, Aradu.A16L8, Aradu.A1BAQ, Aradu.A1GM4, Aradu.A1NA4, Aradu.A1S7T, Aradu.A1TRQ, Aradu.A1VIE, Aradu.A1YDH, Aradu.A23RS, Aradu.A24RB, Aradu.A24XF, Aradu.A2KQE, Aradu.A2KZL, Aradu.A2MQ0, Aradu.A2PE3, Aradu.A2QA1, Aradu.A2SS4, Aradu.A2ZB2, Aradu.A30Z4, Aradu.A31P1, Aradu.A3AX6, Aradu.A3JGJ, Aradu.A45R9, Aradu.A49MI,
Aradu.A4HFE, Aradu.A4KG4, Aradu.A4LBS, Aradu.A4ZJM, Aradu.A564C, Aradu.A5BXK, Aradu.A5G80, Aradu.A5LEQ, Aradu.A5TXT, Aradu.A5WXX, Aradu.A5ZY3, Aradu.A64FA, Aradu.A68HE, Aradu.A68I5, Aradu.A68MB, Aradu.A6HVN, Aradu.A6ZR4, Aradu.A72T9, Aradu.A76GU, Aradu.A78TV, Aradu.A7EVZ, Aradu.A7MKH, Aradu.A7WPS, Aradu.A7WR2, Aradu.A800N,
Aradu.A85WL, Aradu.A87UA, Aradu.A8RZ6, Aradu.A8YIW, Aradu.A91M9, Aradu.A92J9, Aradu.A984U, Aradu.A9DAK, Aradu.A9F8B, Aradu.A9FZ7, Aradu.A9N6H, Aradu.A9QYT, Aradu.A9RK3, Aradu.A9U89, Aradu.AA33X, Aradu.AA5CG, Aradu.AA5XP, Aradu.AA7CA, Aradu.AAH1R, Aradu.AB3ND, Aradu.AB8JZ, Aradu.AB9GK, Aradu.ABT8D, Aradu.AC1TF, Aradu.AC525,
Aradu.AC9GB, Aradu.AC9ZE, Aradu.ACM7F, Aradu.ACT9F, Aradu.ADH1A, Aradu.AE0GD, Aradu.AF0JE, Aradu.AF322, Aradu.AF61Z, Aradu.AF9V9, Aradu.AFB92, Aradu.AFM2C, Aradu.AFT57, Aradu.AG0VE, Aradu.AG2Y0, Aradu.AG5I3, Aradu.AGI8J, Aradu.AH9XG, Aradu.AHC75, Aradu.AHZ07, Aradu.AI2M5, Aradu.AI49Y, Aradu.AI6A0, Aradu.AI92W, Aradu.AIW9R,
Aradu.AJ0ZM, Aradu.AJ19G, Aradu.AKZ9C, Aradu.AL952, Aradu.ALS0S, Aradu.ALT43, Aradu.AM0CF, Aradu.AM533, Aradu.AM8Z8, Aradu.AMA0U, Aradu.AMI7N, Aradu.AN1LU, Aradu.AN6BF, Aradu.ANS8T, Aradu.ANV4C, Aradu.ANX9X, Aradu.AP1SL, Aradu.AP1YP, Aradu.AP5ZW, Aradu.AP6U8, Aradu.APF8X, Aradu.AQ1GT, Aradu.AQ5JR, Aradu.AQ8KD, Aradu.AQC23,
Aradu.AQZ8D, Aradu.AR3UR, Aradu.AR5BD, Aradu.ARZ2Q, Aradu.AS0KA, Aradu.AS44H, Aradu.ASA64, Aradu.AT2AF, Aradu.AT4A3, Aradu.AT4F1, Aradu.AT5AX, Aradu.AU0X2, Aradu.AU4YB, Aradu.AU5JB, Aradu.AU7RR, Aradu.AV02I, Aradu.AVD8P, Aradu.AVI8G, Aradu.AW46C, Aradu.AW5Z8, Aradu.AW6M5, Aradu.AW6NB, Aradu.AW96R, Aradu.AW9HW, Aradu.AX3Z0,
Aradu.AX85U, Aradu.AXZ8K, Aradu.AYB51, Aradu.AYE3F, Aradu.AZ206, Aradu.AZ3DS, Aradu.B0KC5, Aradu.B0PJ2, Aradu.B0REH, Aradu.B0TIL, Aradu.B159S, Aradu.B18E9, Aradu.B1FUM, Aradu.B1PDV, Aradu.B1QIQ, Aradu.B1S12, Aradu.B1ZZT, Aradu.B24NU, Aradu.B29D3, Aradu.B2GV4, Aradu.B2KP3, Aradu.B2N8Q, Aradu.B2TEA, Aradu.B2Z42, Aradu.B356G,
Aradu.B3I80, Aradu.B3L18, Aradu.B3M1Z, Aradu.B3NM0, Aradu.B3U8E, Aradu.B41M6, Aradu.B46IG, Aradu.B47VE, Aradu.B49MM, Aradu.B4C70, Aradu.B4CLV, Aradu.B4D0B, Aradu.B4DFG, Aradu.B4GBB, Aradu.B4GGZ, Aradu.B4I2A, Aradu.B4UNP, Aradu.B55X1, Aradu.B57IV, Aradu.B5GNC, Aradu.B5JI0, Aradu.B5MSE, Aradu.B5SYV, Aradu.B5YI6, Aradu.B60Y7,
Aradu.B62EN, Aradu.B62PP, Aradu.B6HDY, Aradu.B6TUW, Aradu.B6TXL, Aradu.B6WSD, Aradu.B6ZKU, Aradu.B7233, Aradu.B725Y, Aradu.B73ZN, Aradu.B7ARX, Aradu.B7NSG, Aradu.B7P36, Aradu.B7Y20, Aradu.B85DM, Aradu.B8HUR, Aradu.B8L2Y, Aradu.B8U1W, Aradu.B925F, Aradu.B9AVC, Aradu.B9JN3, Aradu.B9QGP, Aradu.B9V6Z, Aradu.B9V9S, Aradu.B9XZH,
Aradu.BA57L, Aradu.BAA8F, Aradu.BAG0N, Aradu.BB1DT, Aradu.BB9DD, Aradu.BBG0S, Aradu.BD60N, Aradu.BD7TG, Aradu.BE7PX, Aradu.BEM5C, Aradu.BF3TK, Aradu.BF56P, Aradu.BFU4E, Aradu.BFU9W, Aradu.BG871, Aradu.BGS0W, Aradu.BH0PN, Aradu.BH13B, Aradu.BH2WF, Aradu.BH653, Aradu.BH9NG, Aradu.BI4ZP, Aradu.BI5MM, Aradu.BI6TR, Aradu.BJ3DD,
Aradu.BJU81, Aradu.BK2FV, Aradu.BK9FC, Aradu.BK9MN, Aradu.BKP8V, Aradu.BL18R, Aradu.BM19W, Aradu.BM9RZ, Aradu.BN0HH, Aradu.BN23V, Aradu.BN2LZ, Aradu.BN5YM, Aradu.BNJ3E, Aradu.BNM3L, Aradu.BP0GU, Aradu.BP1MJ, Aradu.BP4YL, Aradu.BP50D, Aradu.BP5PB, Aradu.BPW03, Aradu.BPZ0P, Aradu.BPZ0W, Aradu.BQ1IT, Aradu.BQ2JR, Aradu.BQX95
